Fatty acid beta-oxidation in Fusarium coffeatum

Class: Lipid metabolism. Proteins placed by automatic annotation (unreviewed entries).

Member: enoyl-CoA hydratase 2 (EC 4.2.1.119); (3R)-hydroxyacyl-CoA dehydrogenase (EC 1.1.1.n12). Genes: FIESC28_04840 (A0A366RXP6)
  a (3R)-3-hydroxyacyl-CoA = a (2E)-enoyl-CoA + H2O [RHEA:26526]
  a (3R)-3-hydroxyacyl-CoA + NAD(+) = a 3-oxoacyl-CoA + NADH + H(+) [RHEA:32711]
Other members. Genes: FIESC28_04470 (A0A366S1I8)
